L-kynurenine degradation in Massilia cellulosiltytica

Class: Amino-acid degradation. Proteins placed by automatic annotation (unreviewed entries).

Sub-pathway: L-alanine and anthranilate from L-kynurenine
Step 1 of 1: kynureninase (EC 3.7.1.3). Genes: kynU (GPY61_23125, A0A7X3G376)
  L-kynurenine + H2O = anthranilate + L-alanine + H(+) [RHEA:16813]
  3-hydroxy-L-kynurenine + H2O = 3-hydroxyanthranilate + L-alanine + H(+) [RHEA:25143]
